Protoporphyrin-IX biosynthesis in Pseudomonas mangiferae

Class: Porphyrin-containing compound metabolism. Proteins placed by automatic annotation (unreviewed entries).

Sub-pathway: 5-aminolevulinate from L-glutamyl-tRNA(Glu)
Step 1 of 2: glutamyl-tRNA reductase (EC 1.2.1.70). Genes: hemA (FM069_06370, A0A553H0U0)
  (S)-4-amino-5-oxopentanoate + tRNA(Glu) + NADP(+) = L-glutamyl-tRNA(Glu) + NADPH + H(+) [RHEA:12344]
Step 2 of 2: glutamate-1-semialdehyde 2,1-aminomutase (EC 5.4.3.8). Genes: hemL (FM069_14150, A0A553GXN5)
  (S)-4-amino-5-oxopentanoate = 5-aminolevulinate [RHEA:14265]

Sub-pathway: coproporphyrinogen-III from 5-aminolevulinate
Step 1 of 4: porphobilinogen synthase (EC 4.2.1.24). Genes: hemB (FM069_08900, A0A553H0B5)
  2 5-aminolevulinate = porphobilinogen + 2 H2O + H(+) [RHEA:24064]
Step 2 of 4: hydroxymethylbilane synthase (EC 2.5.1.61). Genes: hemC (FM069_08975, A0A553H0E7)
  4 porphobilinogen + H2O = hydroxymethylbilane + 4 NH4(+) [RHEA:13185]
Step 3 of 4: uroporphyrinogen-III synthase (EC 4.2.1.75). Genes: FM069_08970 (A0A553H0E4)
  hydroxymethylbilane = uroporphyrinogen III + H2O [RHEA:18965]
Step 4 of 4: uroporphyrinogen decarboxylase (EC 4.1.1.37). Genes: hemE (FM069_11965, A0A553GZ08)
  uroporphyrinogen III + 4 H(+) = coproporphyrinogen III + 4 CO2 [RHEA:19865]

Sub-pathway: protoporphyrinogen-IX from coproporphyrinogen-III (AdoMet route)
Step 1 of 1: coproporphyrinogen dehydrogenase (EC 1.3.98.3). Genes: hemN (FM069_12605, A0A553GY31)
  coproporphyrinogen III + 2 S-adenosyl-L-methionine = protoporphyrinogen IX + 2 5'-deoxyadenosine + 2 L-methionine + 2 CO2 [RHEA:15425]

Sub-pathway: protoporphyrinogen-IX from coproporphyrinogen-III (O2 route)
Step 1 of 1: coproporphyrinogen oxidase (EC 1.3.3.3). Genes: hemF (FM069_15570, A0A553GWE2)
  coproporphyrinogen III + O2 + 2 H(+) = protoporphyrinogen IX + 2 CO2 + 2 H2O [RHEA:18257]

Sub-pathway: protoporphyrin-IX from protoporphyrinogen-IX
Step 1 of 1. Genes: hemJ (FM069_08015, A0A553GZX0)
  protoporphyrinogen IX + 3 A = protoporphyrin IX + 3 AH2 [RHEA:62000]
